Translation factors in Cytophaga hutchinsonii ATCC 33406

Genome GCF_000014145.1 (Bacteroidota); 11 of 21 orthologous groups present.

- SUI1, Translation initiation factor 1 (eIF-1/SUI1) (COG0023): CHU_RS13880 (WP_011586212.1, 111 aa)
- TufA, Translation elongation factor EF-Tu, a GTPase (COG0050): CHU_RS15450 (WP_011586525.1, 395 aa)
- Pth, Peptidyl-tRNA hydrolase (COG0193; EC 3.1.1.29): CHU_RS12770 (WP_011585987.1, 188 aa)
  an N-acyl-L-alpha-aminoacyl-tRNA + H2O = an N-acyl-L-amino acid + a tRNA + H(+)
- PrfA, Protein chain release factor RF1 (COG0216): CHU_RS18000 (WP_011587044.1, 359 aa)
- Efp, Translation elongation factor P (EF-P)/translation initiation factor 5A (eIF-5A) (COG0231): CHU_RS07460 (WP_011584917.1, 186 aa), CHU_RS12165 (WP_011585867.1, 187 aa)
- Tsf, Translation elongation factor EF-Ts (COG0264): CHU_RS14760 (WP_011586387.1, 278 aa)
- InfC, Translation initiation factor IF-3 (COG0290): CHU_RS08000 (WP_011585029.1, 186 aa)
- InfA, Translation initiation factor IF-1 (COG0361): CHU_RS15265 (WP_011586489.1, 72 aa)
- FusA, Translation elongation factor EF-G, a GTPase (COG0480): CHU_RS15385 (WP_011586513.1, 701 aa)
- InfB, Translation initiation factor IF-2, a GTPase (COG0532): CHU_RS16640 (WP_011586765.1, 1008 aa)
- PrfB, Protein chain release factor PrfB (COG1186): CHU_RS05600 (WP_238379349.1, 146 aa), CHU_RS13775 (WP_011586190.1, 358 aa)
Not found in this genome: SUI2 (COG1093), GCD2 (COG1184), eRF1 (COG1503), GCD7 (COG1601), TIF6 (COG1976), EFB1 (COG2092), SelB (COG3276), PrfC (COG4108), TEF1 (COG5256), GCD11 (COG5257)
